Phosphatidylethanolamine biosynthesis in Gracilimonas mengyeensis

Class: Phospholipid metabolism. Proteins placed by automatic annotation (unreviewed entries).

Sub-pathway: phosphatidylethanolamine from CDP-diacylglycerol
Step 2 of 2: phosphatidylserine decarboxylase (EC 4.1.1.65). Genes: psd (SAMN06265219_101227, A0A521ALZ6)
  a 1,2-diacyl-sn-glycero-3-phospho-L-serine + H(+) = a 1,2-diacyl-sn-glycero-3-phosphoethanolamine + CO2 [RHEA:20828]
